Organism: Tsuneonella dongtanensis. Proteins placed by automatic annotation (unreviewed entries).

Sub-pathway: malonyl-CoA from acetyl-CoA
Step 1 of 1: biotin carboxylase (EC 6.3.4.14). Genes: accC (A6F68_02697, A0A1B2AGB7)
  N(6)-biotinyl-L-lysyl-[protein] + hydrogencarbonate + ATP = N(6)-carboxybiotinyl-L-lysyl-[protein] + ADP + phosphate + H(+) [RHEA:13501]
Step 1 of 1: acetyl-CoA carboxytransferase (EC 2.1.3.15). Genes: accD (A6F68_01390, A0A1B2ACN5), accA (A6F68_01903, A0A1B2AE40)
  N(6)-carboxybiotinyl-L-lysyl-[protein] + acetyl-CoA = N(6)-biotinyl-L-lysyl-[protein] + malonyl-CoA [RHEA:54728]

Pathway: malonyl-CoA biosynthesis (lipid metabolism) in Tsuneonella dongtanensis.
